UDP-N-acetyl-alpha-D-glucosamine biosynthesis in Lwoffella lincolnii

Class: Nucleotide-sugar biosynthesis. Proteins placed by automatic annotation (unreviewed entries).

Sub-pathway: UDP-N-acetyl-alpha-D-glucosamine from N-acetyl-alpha-D-glucosamine 1-phosphate
Step 1 of 1: UDP-N-acetylglucosamine diphosphorylase (EC 2.7.7.23); glucosamine-1-phosphate N-acetyltransferase (EC 2.3.1.157). Genes: glmU (B0682_07030, A0A1T0CDL8)
  N-acetyl-alpha-D-glucosamine 1-phosphate + UTP + H(+) = UDP-N-acetyl-alpha-D-glucosamine + diphosphate [RHEA:13509]
  alpha-D-glucosamine 1-phosphate + acetyl-CoA = N-acetyl-alpha-D-glucosamine 1-phosphate + CoA + H(+) [RHEA:13725]
